Pathway: Cornified envelope formation - Pochonia chlamydosporia
KEGG pathway pchm04382
Organism: Pochonia chlamydosporia (Eukaryotes > Fungi > Ascomycetes > Sordariomycetes)
The steps and any description are KEGG's general ones. This genome's genes are matched to them by orthology.
Only part of this genome's gene assignments is listed here.
Class: Organismal Systems > Development and regeneration

## Genes
VFPPC_07702: aminotransferase, classes I and II family protein [K00654; EC 2.3.1.50]
VFPPC_08206: serine palmitoyltransferase 1 [K00654; EC 2.3.1.50]
VFPPC_08266: serine palmitoyltransferase 2 [K00654; EC 2.3.1.50]
VFPPC_06330: ceramide glucosyltransferase [K00720; EC 2.4.1.80]
VFPPC_02502: bleomycin hydrolase [K01372; EC 3.4.22.40]
VFPPC_08486: bleomycin hydrolase [K01372; EC 3.4.22.40]
VFPPC_00107: protein-arginine deiminase [K01481; EC 3.5.3.15]
VFPPC_10401: arginine deiminase type-3 [K01481; EC 3.5.3.15]
VFPPC_04455: protein phosphatase PP2A regulatory subunit A [K03456]
VFPPC_05475: protein phosphatase PP2A regulatory subunit B [K04354]
VFPPC_14528: serine/threonine-protein phosphatase PP2A catalytic subunit [K04382; EC 3.1.3.16]
VFPPC_02569: 3-ketodihydrosphingosine reductase, Tsc10 [K04708; EC 1.1.1.102]
VFPPC_07701: steroid dehydrogenase [K04708; EC 1.1.1.102]
VFPPC_08652: AMP-dependent ligase [K08745; EC 6.2.1.-]
VFPPC_09720: long-chain fatty acid transporter [K08745; EC 6.2.1.-]
VFPPC_06168: serine/threonine-protein phosphatase 2A regulatory subunit delta 1 isoform [K11584]
VFPPC_11776: serine/threonine protein phosphatase 2A [K11584]
